CTP biosynthesis via de novo pathway in Desulfatibacillum aliphaticivorans

Class: Pyrimidine metabolism. Proteins placed by automatic annotation (unreviewed entries).

Sub-pathway: UDP from UMP (UMPK route)
Step 1 of 1: UMP kinase (EC 2.7.4.22). Genes: pyrH (Dalk_3163, B8FGE4)
  UMP + ATP = UDP + ADP [RHEA:24400]

Sub-pathway: CTP from UDP
Step 2 of 2: CTP synthase (glutamine hydrolyzing) (EC 6.3.4.2). Genes: pyrG (Dalk_0804, B8FHU2)
  UTP + L-glutamine + ATP + H2O = CTP + L-glutamate + ADP + phosphate + 2 H(+) [RHEA:26426]
  UTP + NH4(+) + ATP = CTP + ADP + phosphate + 2 H(+) [RHEA:16597]
  L-glutamine + H2O = L-glutamate + NH4(+) [RHEA:15889]
